Glycolysis in Anopheles sp.

Class: Carbohydrate degradation. Proteins placed by automatic annotation (unreviewed entries).

Sub-pathway: D-glyceraldehyde 3-phosphate from glycerone phosphate
Step 1 of 1: triose-phosphate isomerase (EC 5.3.1.1). Genes: tpi (Q27447)
  D-glyceraldehyde 3-phosphate = dihydroxyacetone phosphate [RHEA:18585]
